Regulon: AALP_AA3G036200 targets
Species: Arabis alpina
Database: PlantRegMap
Method: promoter motif matches that lie in conserved elements or pass the FunTFBS conservation filter

Targets with a functional binding site (FunTFBS) (28):
AALP_AA8G101600, AALP_AA3G310800, AALP_AA3G047100, AALP_AA3G074900, AALP_AA1G233500, AALP_AA3G347000, AALP_AA3G215100, AALP_AA4G176600, AALP_AA7G241600, AALP_AA8G404800, AALP_AA8G330200, AALP_AA3G168100, AALP_AA5G141300, AALP_AA8G316100, AALP_AA4G185600, AALP_AA5G099900, AALP_AA8G316000, AALP_AA5G217900, AALP_AA1G004500, AALP_AA3G290800, AALP_AA2G243100, AALP_AA6G051600, AALP_AA4G105500, AALP_AA3G215000, AALP_AA8G071300,
AALP_AA8G245100, AALP_AA5G175500, AALP_AA3G201800

Targets with a motif in a conserved element (122):
AALP_AA3G157100, AALP_AA1G125200, AALP_AA8G384100, AALP_AA4G066000, AALP_AA8G377700, AALP_AA8G435500, AALP_AA5G115500, AALP_AA6G080400, AALP_AA1G343100, AALP_AA2G255000, AALP_AA5G163500, AALP_AA7G074800, AALP_AAs71396U000200, AALP_AA4G076700, AALP_AA5G198100, AALP_AA6G159400, AALP_AA4G239100, AALP_AA8G114500, AALP_AAs66918U001300, AALP_AA3G364600, AALP_AA8G113000, AALP_AA7G081700, AALP_AA6G116300, AALP_AA7G208900, AALP_AA1G288200,
AALP_AA6G111200, AALP_AA5G226200, AALP_AA7G226100, AALP_AA6G040400, AALP_AA3G245200, AALP_AA8G334100, AALP_AA1G031200, AALP_AA5G226700, AALP_AA8G331700, AALP_AA5G292600, AALP_AA2G200400, AALP_AA3G160400, AALP_AA7G237500, AALP_AA6G164500, AALP_AA7G185200, AALP_AA3G330500, AALP_AA8G201500, AALP_AA6G223300, AALP_AA1G327200, AALP_AA3G157200, AALP_AA6G215500, AALP_AA8G037100, AALP_AA8G340600, AALP_AA4G245600, AALP_AA3G259900,
AALP_AA5G075500, AALP_AAs68745U000700, AALP_AA8G447700, AALP_AA7G222400, AALP_AA3G259700, AALP_AA1G029400, AALP_AA3G082100, AALP_AA3G295100, AALP_AA8G269000, AALP_AA3G030200, AALP_AA8G429000, AALP_AA1G125300, AALP_AA4G195300, AALP_AA6G268700, AALP_AA8G493600, AALP_AA6G194100, AALP_AA6G092600, AALP_AA1G321200, AALP_AA7G055200, AALP_AA1G288300, PFK, AALP_AA8G510700, AALP_AA8G384000, AALP_AA1G181900, AALP_AA3G257000,
AALP_AAs55729U000100, AALP_AA8G390300, AALP_AA2G186600, AALP_AA8G291100, AALP_AA1G238500, AALP_AA1G282500, AALP_AA7G012200, AALP_AA7G219400, AALP_AA8G447600, AALP_AA6G016300, AALP_AA3G362100, AALP_AA4G091700, AALP_AA6G299100, AALP_AA6G313400, AALP_AA7G181100, AALP_AA3G111600, AALP_AA7G247400, AALP_AA3G291100, AALP_AA4G115500, AALP_AA6G065200, AALP_AA3G252300, AALP_AA5G269500, AALP_AA4G248100, AALP_AA1G226800, AALP_AA7G181000,
AALP_AA4G170100, AALP_AA2G099700, AALP_AA8G132400, AALP_AA8G272700, AALP_AA4G137600, AALP_AA4G255000, AALP_AA4G147200, AALP_AA2G208600, AALP_AA3G253600, AALP_AA3G294300, AALP_AA7G177200, AALP_AA1G175600, AALP_AA3G273000, AALP_AA2G000800, AALP_AA5G130900, AALP_AA7G081200, AALP_AA8G376900, AALP_AA4G057300, AALP_AA4G069900, AALP_AA8G235000, AALP_AA1G332600, AALP_AA2G022600
